A KEGG organism pathway
Organism: Callorhinchus milii (elephant shark) (Eukaryotes > Animals > other Vertebrates > Cartilaginous fishes)
Genes are placed on KEGG's reference pathway by orthology. The organism may not use every step.

Interactions and regulation (reference wiring, genes placed by orthology)
Key: -> activation, -| inhibition, => induced expression, =| repressed expression, --- binding, -+- dissociation, ..> indirect effect, -/- lost interaction, ... state change.
tlr1 --- 103185476 [TLR2]/103185499 [TLR2]
103185476 [TLR2]/103185499 [TLR2] -> rac1a/103191021 [RAC1]/103191023 [RAC1]; the complex of myd88 + tollip + 103180241 [TIRAP]
rac1a/103191021 [RAC1]/103191023 [RAC1] -> pik3cb group (pik3cb, pik3ca, pik3cd, pik3r3b, 103177781 [PIK3R1_2_3], 103182064 [PIK3R1_2_3])
pik3cb group -> akt1/103174353 [AKT]/103181750 [AKT] (indirect effect)
akt1/103174353 [AKT]/103181750 [AKT] -> 103177625 [NFKB1] (indirect effect)
103177625 [NFKB1] => 103187802 [IL1B]; il6; il12a; 103172510 [IL8] group (103172510 [IL8], 103177359 [IL8], 103177361 [IL8], 103182147 [IL8], 103183736 [IL8], 103183737 [IL8], 103185683 [IL8], 103188309 [IL8], 103191142 [IL8], 103191143 [IL8])
121852316 [TLR6] --- 103185476 [TLR2]/103185499 [TLR2]
myd88 -> fadd; the complex of 103176741 [IRAK1] + irak4
fadd -> 103171902 [CASP8]
the complex of 103176741 [IRAK1] + irak4 -> traf6/121852210 [TRAF6]
traf6/121852210 [TRAF6] -> map3k7
map3k7 -> map2k6/103175734 [MAP2K6]; map2k4b/103173024 [MAP2K7]/121851675 [MAP2K7] (phosphorylation)
map2k4b/103173024 [MAP2K7]/121851675 [MAP2K7] phosphorylates mapk10/103183732 [JNK]/103185857 [JNK]
mapk10/103183732 [JNK]/103185857 [JNK] phosphorylates fos/jun
fos/jun => 103187802 [IL1B]; il6; il12a; 103172510 [IL8] group
map2k6/103175734 [MAP2K6] phosphorylates zgc:171775 group (zgc:171775, 103177012 [P38], 103177013 [P38], 103179134 [P38], 103179136 [P38])
zgc:171775 group -> fos/jun
the complex of myd88 + 103180241 [TIRAP] -> traf6/121852210 [TRAF6]
tab1 --- tab2; map3k7
chuk -> 103177625 [NFKB1]
ticam2 -> 103183547 [TRIF]
103183547 [TRIF] -> traf3; the complex of traf6/121852210 [TRAF6] + ripk1l
the complex of traf6/121852210 [TRAF6] + ripk1l -> map3k7
traf3 -> the complex of tbk1 + ikbke
the complex of tbk1 + ikbke -> irf7; irf3 (phosphorylation)
irf7 => 103173021 [IFNA]/103187738 [IFNA]
irf3 => 103191363 [TNFRSF5]/103191371 [TNFRSF5]/103191377 [TNFRSF5]
ripk1l -| traf6/121852210 [TRAF6]
map3k8 -| 103177625 [NFKB1]
map3k8 phosphorylates map2k1/103183530 [MAP2K2]
map2k1/103183530 [MAP2K2] phosphorylates mapk1
mapk1 -> fos/jun
tlr3 -> 103183547 [TRIF]
tlr7/103176640 [TLR7]/103177589 [TLR8] --- myd88
myd88 -> 103176741 [IRAK1]
irak4 --- traf6/121852210 [TRAF6]
irak4 -> 103176741 [IRAK1] (phosphorylation)
103176741 [IRAK1] -> irf7 (phosphorylation)
traf6/121852210 [TRAF6] -> irf7 (phosphorylation)
chuk phosphorylates irf7
103173021 [IFNA]/103187738 [IFNA] -> 103186765 [IFNAR2]
103186765 [IFNAR2] -> jak1; tyk2
tyk2 -> the complex of 103191066 [STAT2] + 103176541 [STAT1]
jak1 -> the complex of 103191066 [STAT2] + 103176541 [STAT1]

Genes
pik3cb (103175241): phosphatidylinositol 4,5-bisphosphate 3-kinase catalytic subunit beta isoform [K00922; EC 2.7.1.153]
pik3ca (103175843): phosphatidylinositol 4,5-bisphosphate 3-kinase catalytic subunit alpha isoform isoform X1 [K00922; EC 2.7.1.153]
pik3cd (103184230): phosphatidylinositol 4,5-bisphosphate 3-kinase catalytic subunit delta isoform isoform X1 [K00922; EC 2.7.1.153]
fadd (103175018): FAS-associated death domain protein [K02373]
103177625: nuclear factor NF-kappa-B p105 subunit [K02580]
103177781: phosphoinositide-3-kinase regulatory subunit alpha/beta/delta [K02649]
103182064: phosphoinositide-3-kinase regulatory subunit alpha/beta/delta [K02649]
pik3r3b (103182762): phosphoinositide-3-kinase, regulatory subunit 3b (gamma) isoform X1 [K02649]
ripk1l (103176210): receptor-interacting serine/threonine-protein kinase 1 isoform X1 [K02861; EC 2.7.11.1]
103191363: tumor necrosis factor receptor superfamily member 5 [K03160]
103191371: tumor necrosis factor receptor superfamily member 5 [K03160]
103191377: tumor necrosis factor receptor superfamily member 5 [K03160]
traf3 (103175325): TNF receptor-associated factor 3 [K03174]
traf6 (103186026): TNF receptor-associated factor 6 [K03175; EC 2.3.2.27]
121852210: LOW QUALITY PROTEIN: TNF receptor-associated factor 6-like [K03175; EC 2.3.2.27]
map2k1 (103186399): dual specificity mitogen-activated protein kinase kinase 1 [K04368; EC 2.7.12.2]
103183530: dual specificity mitogen-activated protein kinase kinase 2 [K04369; EC 2.7.12.2]
mapk1 (103188576): mitogen-activated protein kinase 1 [K04371; EC 2.7.11.24]
fos (103189966): proto-oncogene c-Fos [K04379]
rac1a (103178707): ras-related C3 botulinum toxin substrate 1 [K04392]
103191021: ras-related C3 botulinum toxin substrate 1 isoform X1 [K04392]
103191023: ras-related C3 botulinum toxin substrate 1 [K04392]
103171902: caspase-8 [K04398; EC 3.4.22.61]
tab1 (103172117): TGF-beta-activated kinase 1 and MAP3K7-binding protein 1 [K04403]
tab2 (103179281): TGF-beta-activated kinase 1 and MAP3K7-binding protein 2 isoform X1 [K04404]
map3k8 (103186428): mitogen-activated protein kinase kinase kinase 8 [K04415; EC 2.7.11.25]
map3k7 (103178276): mitogen-activated protein kinase kinase kinase 7 isoform X1 [K04427; EC 2.7.11.25]
map2k4b (103175698): dual specificity mitogen-activated protein kinase kinase 4b isoform X3 [K04430; EC 2.7.12.2]
103173024: dual specificity mitogen-activated protein kinase kinase 7 [K04431; EC 2.7.12.2]
121851675: dual specificity mitogen-activated protein kinase kinase 7-like [K04431; EC 2.7.12.2]
map2k6 (103185143): dual specificity mitogen-activated protein kinase kinase 3 isoform X1 [K04432; EC 2.7.12.2]
103175734: LOW QUALITY PROTEIN: dual specificity mitogen-activated protein kinase kinase 6 [K04433; EC 2.7.12.2]
mapk10 (103180867): mitogen-activated protein kinase 10 isoform X1 [K04440; EC 2.7.11.24]
103183732: mitogen-activated protein kinase 9 isoform X1 [K04440; EC 2.7.11.24]
103185857: mitogen-activated protein kinase 8 isoform X2 [K04440; EC 2.7.11.24]
zgc:171775 (103176608): STKc_p38 domain-containing protein isoform X1 [K04441; EC 2.7.11.24]
103177012: mitogen-activated protein kinase 11 [K04441; EC 2.7.11.24]
103177013: mitogen-activated protein kinase 12 [K04441; EC 2.7.11.24]
103179134: mitogen-activated protein kinase 14 isoform X2 [K04441; EC 2.7.11.24]
103179136: mitogen-activated protein kinase 13 [K04441; EC 2.7.11.24]
jun (103185297): transcription factor AP-1 [K04448]
103174353: RAC-beta serine/threonine-protein kinase [K04456; EC 2.7.11.1]
akt1 (103175285): RAC-alpha serine/threonine-protein kinase [K04456; EC 2.7.11.1]
103181750: RAC-gamma serine/threonine-protein kinase isoform X4 [K04456; EC 2.7.11.1]
chuk (103181859): inhibitor of nuclear factor kappa-B kinase subunit alpha [K04467; EC 2.7.11.10]
103187802: interleukin-1 beta [K04519]
myd88 (103189851): myeloid differentiation primary response protein MyD88 [K04729]
103176741: interleukin-1 receptor-associated kinase-like 2 [K04730; EC 2.7.11.1]
irak4 (103186122): interleukin-1 receptor-associated kinase 4 [K04733; EC 2.7.11.1]
103186765: interferon receptor 2 [K05131]
tlr1 (103175891): toll-like receptor 1 [K05398]
tlr3 (103178201): toll-like receptor 3 [K05401]
tollip (103174941): toll-interacting protein isoform X1 [K05402]
103180241: toll-interleukin 1 receptor (TIR) domain-containing adaptor protein [K05403]
103176640: toll-like receptor 7 [K05404]
tlr7 (103177464): toll-like receptor 7 [K05404]
il6 (103185303): interleukin-6 [K05405]
il12a (103176349): interleukin-12 subunit alpha [K05406]
ticam2 (103181132): TRIF-related adaptor molecule [K05409]
tbk1 (103179820): serine/threonine-protein kinase TBK1 [K05410; EC 2.7.11.10]
irf3 (103173446): interferon regulatory factor 3 [K05411]
103173021: interferon tau-like [K05414]
103187738: interferon tau-like [K05414]
103183547: toll-like receptor adapter molecule 1 [K05842]
ikbke (103182410): inhibitor of nuclear factor kappa-B kinase subunit epsilon [K07211; EC 2.7.11.10]
irf7 (103189086): interferon regulatory factor 7 [K09447]
103172510: interleukin-8 [K10030]
103177359: interleukin-8 [K10030]
103177361: interleukin-8-like precursor [K10030]
103182147: interleukin-8-like precursor [K10030]
103183736: interleukin-8 [K10030]
103183737: alveolar macrophage chemotactic factor-like [K10030]
103185683: interleukin-8-like [K10030]
103188309: C-X-C motif chemokine 9-like isoform X1 [K10030]
103191142: interleukin-8 [K10030]
103191143: alveolar macrophage chemotactic factor 2 [K10030]
103185476: toll-like receptor 2 [K10159]
103185499: toll-like receptor 2 [K10159]
121852316: toll-like receptor 6 [K10169]
103177589: toll-like receptor 8 [K10170]
jak1 (103189591): tyrosine-protein kinase JAK1 isoform X1 [K11217; EC 2.7.10.2]
tyk2 (103187537): non-receptor tyrosine-protein kinase TYK2 [K11219; EC 2.7.10.2]
103176541: signal transducer and activator of transcription 1-alpha/beta [K11220]
103191066: signal transducer and activator of transcription 1-alpha/beta-like isoform X2 [K11221]

The pathway described above: Toll-like receptor signaling pathway - Callorhinchus milii (elephant shark)
KEGG pathway cmk04620
Class: Organismal Systems > Immune system
